Galactose metabolism in Hevea brasiliensis

Class: Carbohydrate metabolism. Proteins placed by automatic annotation (unreviewed entries).

Member: UDP-glucose 4-epimerase (EC 5.1.3.2). Genes: GH714_002648 (A0A6A6LB40), GH714_009989 (A0A6A6MHQ9), GH714_011090 (A0A6A6MMN6)
  UDP-alpha-D-glucose = UDP-alpha-D-galactose [RHEA:22168]
